MapMan bin: Polyamine metabolism > spermidine biosynthesis > spermidine synthase
Species: Zea mays
Database: MapMan bin assignment (PLAZA 5.0)
Identifier: 8.2.2
Parent bin: Polyamine metabolism > spermidine biosynthesis

Genes assigned to this bin (2):
- LOC100272866 (Spermidine synthase 2)
- LOC100282908 (uncharacterized LOC100282908)
